Folate biosynthesis - Pseudomonas fuscovaginae
KEGG pathway pfuv00790
Organism: Pseudomonas fuscovaginae (Prokaryotes > Bacteria > other Gammaproteobacteria > Pseudomonas)
The steps and any description are KEGG's general ones. This genome's genes are matched to them by orthology.
Only part of this genome's gene assignments is listed here.
Class: Metabolism > Metabolism of cofactors and vitamins

PreQ1 biosynthesis, GTP => 7-Aminomethyl-7-deazaguanine (module M00988, complete in this genome):
Step 1: GTP => Formamidopyrimidine nucleoside triphosphate. GTP + H2O <=> Formamidopyrimidine nucleoside triphosphate (R00428, EC 3.5.4.16). Catalysed by GTP cyclohydrolase IA: folE (NLK61_18420), folE (NLK61_22260); GTP cyclohydrolase IB: folE2 (NLK61_13530).
Step 2: Formamidopyrimidine nucleoside triphosphate => 2,5-Diaminopyrimidine nucleoside triphosphate. Formamidopyrimidine nucleoside triphosphate + H2O <=> 2,5-Diaminopyrimidine nucleoside triphosphate + Formate (R05046, EC 3.5.4.16). Catalysed by GTP cyclohydrolase IA: folE; GTP cyclohydrolase IB: folE2.
Step 3: 2,5-Diaminopyrimidine nucleoside triphosphate <=> 2,5-Diamino-6-(5'-triphosphoryl-3',4'-trihydroxy-2'-oxopentyl)-amino-4-oxopyrimidine (R05048, EC 3.5.4.16). Catalysed by GTP cyclohydrolase IA: folE; GTP cyclohydrolase IB: folE2.
Step 4: 2,5-Diamino-6-(5'-triphosphoryl-3',4'-trihydroxy-2'-oxopentyl)-amino-4-oxopyrimidine => 7,8-Dihydroneopterin 3'-triphosphate. 7,8-Dihydroneopterin 3'-triphosphate + H2O <=> 2,5-Diamino-6-(5'-triphosphoryl-3',4'-trihydroxy-2'-oxopentyl)-amino-4-oxopyrimidine (R04639, EC 3.5.4.16). Catalysed by GTP cyclohydrolase IA: folE; GTP cyclohydrolase IB: folE2.
Step 5: 7,8-Dihydroneopterin 3'-triphosphate => 6-Carboxy-5,6,7,8-tetrahydropterin. 7,8-Dihydroneopterin 3'-triphosphate + H2O <=> 6-Carboxy-5,6,7,8-tetrahydropterin + Acetaldehyde + Triphosphate (R09959, EC 4.1.2.50). Catalysed by 6-pyruvoyltetrahydropterin/6-carboxytetrahydropterin synthase: queD (NLK61_03745).
Step 6: 6-Carboxy-5,6,7,8-tetrahydropterin => 7-Carboxy-7-carbaguanine. 6-Carboxy-5,6,7,8-tetrahydropterin <=> 7-Carboxy-7-carbaguanine + Ammonia (R10002, EC 4.3.99.3). Catalysed by 7-carboxy-7-deazaguanine synthase: queE (NLK61_21015).
Step 7: 7-Carboxy-7-carbaguanine => 7-Cyano-7-carbaguanine. 2 ATP + Ammonia + 7-Carboxy-7-carbaguanine <=> 2 AMP + 2 Diphosphate + 7-Cyano-7-carbaguanine (R09978, EC 6.3.4.20). Catalysed by 7-cyano-7-deazaguanine synthase: queC (NLK61_21020).
Step 8: 7-Cyano-7-carbaguanine => 7-Aminomethyl-7-carbaguanine. 7-Aminomethyl-7-carbaguanine + 2 NADP+ <=> 7-Cyano-7-carbaguanine + 2 NADPH + 2 H+ (R07605, EC 1.7.1.13). Catalysed by 7-cyano-7-deazaguanine reductase: queF (NLK61_22965).

Tetrahydrofolate biosynthesis, GTP => THF (module M00126, partly present):
Step 1: GTP => Formamidopyrimidine nucleoside triphosphate. Reaction R00428 (folE, folE2), as in step 1 of module M00988.
Step 2: Formamidopyrimidine nucleoside triphosphate => 2,5-Diaminopyrimidine nucleoside triphosphate. Reaction R05046 (folE, folE2), as in step 2 of module M00988.
Step 3: 2,5-Diaminopyrimidine nucleoside triphosphate => 2,5-Diamino-6-(5'-triphosphoryl-3',4'-trihydroxy-2'-oxopentyl)-amino-4-oxopyrimidine. Reaction R05048 (folE, folE2), as in step 3 of module M00988.
Step 4: 2,5-Diamino-6-(5'-triphosphoryl-3',4'-trihydroxy-2'-oxopentyl)-amino-4-oxopyrimidine => 7,8-Dihydroneopterin 3'-triphosphate. Reaction R04639 (folE, folE2), as in step 4 of module M00988.
Step 5: 7,8-Dihydroneopterin 3'-triphosphate => Dihydroneopterin phosphate. Reaction R04638.
Step 6: Dihydroneopterin phosphate => 7,8-Dihydroneopterin. Reaction R04621.
Alternative to steps 5-6: 7,8-Dihydroneopterin 3'-triphosphate => 7,8-Dihydroneopterin. 7,8-Dihydroneopterin 3'-triphosphate + 3 H2O <=> 7,8-Dihydroneopterin + 3 Orthophosphate (R04620, EC 3.1.3.1). Catalysed by alkaline phosphatase D: NLK61_08775.
Step 7: 7,8-Dihydroneopterin => 6-(Hydroxymethyl)-7,8-dihydropterin. 7,8-Dihydroneopterin <=> Glycolaldehyde + 6-(Hydroxymethyl)-7,8-dihydropterin (R03504, EC 4.1.2.25). Catalysed by 7,8-dihydroneopterin aldolase/epimerase/oxygenase: folB (NLK61_16420).
Step 8: 6-(Hydroxymethyl)-7,8-dihydropterin => 6-Hydroxymethyl-7,8-dihydropterin diphosphate. ATP + 6-(Hydroxymethyl)-7,8-dihydropterin <=> AMP + 6-Hydroxymethyl-7,8-dihydropterin diphosphate (R03503, EC 2.7.6.3). Catalysed by 2-amino-4-hydroxy-6-hydroxymethyldihydropteridine diphosphokinase: folK (NLK61_16425), folK (NLK61_17585).
Step 9: From the product of step 7: 6-(Hydroxymethyl)-7,8-dihydropterin => Dihydropteroate. 6-(Hydroxymethyl)-7,8-dihydropterin + 4-Aminobenzoate <=> Dihydropteroate + H2O (R03066, EC 2.5.1.15). Catalysed by dihydropteroate synthase: folP (NLK61_17485).
Step 10: From the product of step 8: 6-Hydroxymethyl-7,8-dihydropterin diphosphate => Dihydropteroate. 6-Hydroxymethyl-7,8-dihydropterin diphosphate + 4-Aminobenzoate <=> Diphosphate + Dihydropteroate (R03067, EC 2.5.1.15). Catalysed by dihydropteroate synthase: folP.
Step 11: Dihydropteroate => Dihydrofolate. ATP + Dihydropteroate + L-Glutamate <=> ADP + Orthophosphate + Dihydrofolate (R02237, EC 6.3.2.12, 6.3.2.17). Catalysed by dihydrofolate synthase / folylpolyglutamate synthase: folC (NLK61_23530).
Step 12: Dihydrofolate <=> Tetrahydrofolate. Tetrahydrofolate + NAD+ <=> Dihydrofolate + NADH + H+ (R00936, EC 1.5.1.3). Catalysed by dihydromonapterin reductase / dihydrofolate reductase: folM (NLK61_18425). Alternatively: Tetrahydrofolate + NADP+ <=> Dihydrofolate + NADPH + H+ (R00939, EC 1.5.1.3). Catalysed by dihydromonapterin reductase / dihydrofolate reductase: folM.

Further reactions:
GTP => 2,5-Diamino-6-(5-phospho-D-ribosylamino)pyrimidin-4(3H)-one. GTP + 4 H2O <=> Formate + 2,5-Diamino-6-(5-phospho-D-ribosylamino)pyrimidin-4(3H)-one + 2 Orthophosphate (R00425, EC 3.5.4.25). Catalysed by GTP cyclohydrolase II: ribA (NLK61_17045); 3,4-dihydroxy 2-butanone 4-phosphate synthase / GTP cyclohydrolase II: ribBA (NLK61_01265), ribBA (NLK61_17020).
7,8-Dihydroneopterin 3'-triphosphate => 6-Pyruvoyltetrahydropterin. 7,8-Dihydroneopterin 3'-triphosphate <=> 6-Pyruvoyltetrahydropterin + Triphosphate (R04286, EC 4.2.3.12). Catalysed by 6-pyruvoyltetrahydropterin/6-carboxytetrahydropterin synthase: queD.
(8S)-3',8-Cyclo-7,8-dihydroguanosine 5'-triphosphate => Precursor Z. (8S)-3',8-Cyclo-7,8-dihydroguanosine 5'-triphosphate + H2O <=> Precursor Z + Diphosphate (R11372, EC 4.6.1.17). Catalysed by cyclic pyranopterin monophosphate synthase: moaC (NLK61_18750).
Precursor Z => Molybdopterin. Precursor Z + 2 Thiocarboxy-[sulfur-carrier protein] <=> Molybdopterin + 2 Sulfur-carrier protein (R09395, EC 2.8.1.12). Catalysed by molybdopterin synthase catalytic subunit: moaE (NLK61_18760).
Molybdopterin => Adenylated molybdopterin. ATP + Molybdopterin <=> Diphosphate + Adenylated molybdopterin (R09726, EC 2.7.7.75). Catalysed by molybdopterin adenylyltransferase: moaB (NLK61_04655).
7,8-Dihydroneopterin 3'-triphosphate <=> 7,8-Dihydromonapterin 3'-triphosphate (R11082, EC 5.1.99.7). Catalysed by D-erythro-7,8-dihydroneopterin triphosphate epimerase: folX (NLK61_18415).
7,8-Dihydroneopterin => 7,8-Dihydroxanthopterin. 7,8-Dihydroneopterin + Oxygen <=> 7,8-Dihydroxanthopterin + Formate + Glycolaldehyde (R11037, EC 1.13.11.81). Catalysed by 7,8-dihydroneopterin aldolase/epimerase/oxygenase: folB.
7,8-Dihydroneopterin <=> 7,8-Dihydromonapterin (R11073, EC 5.1.99.8). Catalysed by 7,8-dihydroneopterin aldolase/epimerase/oxygenase: folB.
7,8-Dihydromonapterin => 5,6,7,8-Tetrahydromonapterin. 5,6,7,8-Tetrahydromonapterin + NADP+ <=> 7,8-Dihydromonapterin + NADPH + H+ (R11019, EC 1.5.1.50). Catalysed by dihydromonapterin reductase / dihydrofolate reductase: folM.
Tetrahydrofolate <=> THF-L-glutamate. ATP + Tetrahydrofolate + L-Glutamate <=> ADP + Orthophosphate + THF-L-glutamate (R00942, EC 6.3.2.17). Catalysed by dihydrofolate synthase / folylpolyglutamate synthase: folC.
Tetrahydrobiopterin => 4a-Hydroxytetrahydrobiopterin. L-Phenylalanine + Tetrahydrobiopterin + Oxygen <=> L-Tyrosine + 4a-Hydroxytetrahydrobiopterin (R07211, EC 1.14.16.1). Catalysed by phenylalanine-4-hydroxylase: phhA (NLK61_21735).
Molybdoenzyme molybdenum cofactor => Guanylyl molybdenum cofactor. Molybdoenzyme molybdenum cofactor + GTP <=> Guanylyl molybdenum cofactor + Diphosphate (R11581, EC 2.7.7.77). Catalysed by molybdenum cofactor guanylyltransferase: mobA (NLK61_04660).
Chorismate => 4-Amino-4-deoxychorismate. Chorismate + L-Glutamine <=> 4-Amino-4-deoxychorismate + L-Glutamate (R01716, EC 2.6.1.85). Catalysed by para-aminobenzoate synthetase component I: pabB (NLK61_05645).
4-Amino-4-deoxychorismate => 4-Aminobenzoate. 4-Amino-4-deoxychorismate <=> 4-Aminobenzoate + Pyruvate (R05553, EC 4.1.3.38). Catalysed by 4-amino-4-deoxychorismate lyase: pabC (NLK61_05180).
THF-polyglutamate <=> THF-polyglutamate. ATP + THF-polyglutamate(n) + L-Glutamate <=> ADP + Orthophosphate + THF-polyglutamate(n+1) (R04241, EC 6.3.2.17). Catalysed by dihydrofolate synthase / folylpolyglutamate synthase: folC.

Modules complete in this genome:
PreQ1 biosynthesis, GTP => 7-Aminomethyl-7-deazaguanine (M00988)
